EMBL GEMs Oleiagrimonas soli 3 5X: Amino acids and related molecules
Organism: Oleiagrimonas soli 3 5X
10 reactions and 4 genes.
The model file names no subsystems; reactions are grouped by the subsystem or pathway that their identifiers have in BiGG, VMH, KEGG or MetaCyc, so a group may be only a fragment of its pathway.

- L-Arginine + H2O → Urea + L Ornithine in the cytosol. Arginase (EC 3.5.3.1), encoded by WP_043099504.1.
- N2-Acetyl-L-ornithine + L-Glutamate ⇌ N-Acetyl-L-glutamate + L Ornithine in the cytosol. Ornithine transacetylase (EC 2.3.1.35), no gene assigned.
- (R)-2,3-Dihydroxy-3-methylpentanoate → H2O + R 2 Oxo 3 methylpentanoate in the cytosol. Dihydroxy acid dehydratase  2 3 dihydroxy 3 methylpentanoate, no gene assigned.
- H2O + L-Isoleucine + NAD+ ⇌ H+ + NADH + Ammonium + R 2 Oxo 3 methylpentanoate in the cytosol. Isoleucine dehydrogenase (EC 1.4.1.20, 1.4.1.9), encoded by WP_043100534.1.
- H2O + N-Formimidoyl-L-glutamate → L-Glutamate + Formamide in the cytosol. Formimidoylglutamase (EC 3.5.3.8), no gene assigned.
- L-Glutamate + 3-(Imidazol-4-yl)-2-oxopropyl phosphate → 2-Oxoglutarate + H+ + L-Histidinol phosphate in the cytosol. Histidinol phosphate transaminase (EC 2.6.1.9), encoded by WP_043101028.1.
- CoA + NAD+ + S Methylmalonate semialdehyde → CO2 + NADH + Propanoyl-CoA in the cytosol. Methylmalonate semialdehyde dehydrogenase  acylating, no gene assigned.
- L-Aspartate + 2-keto-4-methylthiobutyrate → L-Methionine + Oxaloacetate in the cytosol. 2 keto 4 methylthiobutyrate transamination, no gene assigned.
- Hydrogen peroxide + L-Methionine → H2O + L methionine R oxide in the cytosol. L methionine R oxide  H2O2, encoded by WP_043101554.1.
- Reduced thioredoxin + L methionine R oxide → H2O + L-Methionine + Oxidized thioredoxin in the cytosol. L methionine R oxide reductase  trdrd, encoded by WP_043101554.1.

Genes: WP_043099504.1, WP_043101028.1, WP_043100534.1, WP_043101554.1